L-histidine biosynthesis in Gloeomargarita lithophora Alchichica-D10

Class: Amino-acid biosynthesis. Proteins placed by automatic annotation (unreviewed entries).

Sub-pathway: L-histidine from 5-phospho-alpha-D-ribose 1-diphosphate
Step 1 of 9: ATP phosphoribosyltransferase (EC 2.4.2.17). Genes: hisG (GlitD10_2458, A0A1J0AFT2)
  1-(5-phospho-beta-D-ribosyl)-ATP + diphosphate = 5-phospho-alpha-D-ribose 1-diphosphate + ATP [RHEA:18473]
Step 3 of 9: phosphoribosyl-AMP cyclohydrolase (EC 3.5.4.19); phosphoribosyl-ATP diphosphatase (EC 3.6.1.31). Genes: hisIE (GlitD10_0599, A0A1J0AAI1)
  1-(5-phospho-beta-D-ribosyl)-5'-AMP + H2O = 1-(5-phospho-beta-D-ribosyl)-5-[(5-phospho-beta-D-ribosylamino)methylideneamino]imidazole-4-carboxamide [RHEA:20049]
  1-(5-phospho-beta-D-ribosyl)-ATP + H2O = 1-(5-phospho-beta-D-ribosyl)-5'-AMP + diphosphate + H(+) [RHEA:22828]
Step 4 of 9: 1-(5-phosphoribosyl)-5-[(5-phosphoribosylamino)methylideneamino]imidazole-4-carboxamide isomerase (EC 5.3.1.16). Genes: hisA (GlitD10_1242, A0A1J0ACB3)
  1-(5-phospho-beta-D-ribosyl)-5-[(5-phospho-beta-D-ribosylamino)methylideneamino]imidazole-4-carboxamide = 5-[(5-phospho-1-deoxy-D-ribulos-1-ylimino)methylamino]-1-(5-phospho-beta-D-ribosyl)imidazole-4-carboxamide [RHEA:15469]
Step 5 of 9: imidazole glycerol-phosphate synthase (EC 4.3.2.10); glutaminase (EC 3.5.1.2). Genes: hisH (GlitD10_1252, A0A1J0AC92)
  5-[(5-phospho-1-deoxy-D-ribulos-1-ylimino)methylamino]-1-(5-phospho-beta-D-ribosyl)imidazole-4-carboxamide + L-glutamine = D-erythro-1-(imidazol-4-yl)glycerol 3-phosphate + 5-amino-1-(5-phospho-beta-D-ribosyl)imidazole-4-carboxamide + L-glutamate + H(+) [RHEA:24793]
  L-glutamine + H2O = L-glutamate + NH4(+) [RHEA:15889]
Step 6 of 9: imidazoleglycerol-phosphate dehydratase (EC 4.2.1.19). Genes: hisB (GlitD10_0761, A0A1J0AAW4)
  D-erythro-1-(imidazol-4-yl)glycerol 3-phosphate = 3-(imidazol-4-yl)-2-oxopropyl phosphate + H2O [RHEA:11040]
Step 7 of 9: histidinol-phosphate transaminase (EC 2.6.1.9). Genes: hisC (GlitD10_0034, A0A1J0A8T8)
  L-histidinol phosphate + 2-oxoglutarate = 3-(imidazol-4-yl)-2-oxopropyl phosphate + L-glutamate [RHEA:23744]
Step 9 of 9: histidinol dehydrogenase (EC 1.1.1.23). Genes: hisD (GlitD10_2300, A0A1J0AFB5)
  L-histidinol + 2 NAD(+) + H2O = L-histidine + 2 NADH + 3 H(+) [RHEA:20641]

Not placed at a step:
Other members. Genes: hisZ (GlitD10_0411, A0A1J0A9V7)
